S-adenosyl-L-methionine biosynthesis in Streptomyces jeddahensis

Class: Amino-acid biosynthesis. Proteins placed by automatic annotation (unreviewed entries).

Sub-pathway: S-adenosyl-L-methionine from L-methionine
Step 1 of 1: methionine adenosyltransferase (EC 2.5.1.6). Genes: metK (STSP_28880, A0A177HTC2)
  L-methionine + ATP + H2O = S-adenosyl-L-methionine + phosphate + diphosphate [RHEA:21080]
